CMP-3-deoxy-D-manno-octulosonate biosynthesis in Thermomonas carbonis

Class: Nucleotide-sugar biosynthesis. Proteins placed by automatic annotation (unreviewed entries).

Sub-pathway: CMP-3-deoxy-D-manno-octulosonate from 3-deoxy-D-manno-octulosonate and CTP
Step 1 of 1: 3-deoxy-manno-octulosonate cytidylyltransferase (EC 2.7.7.38). Genes: kdsB (H9L16_11155, A0A7G9SN12)
  3-deoxy-alpha-D-manno-oct-2-ulosonate + CTP = CMP-3-deoxy-beta-D-manno-octulosonate + diphosphate [RHEA:23448]
